Aminoacyl-tRNA synthetases in Chania multitudinisentens RB-25

Genome GCF_000520015.2 (Gammaproteobacteria); 20 of 26 orthologous groups present.

- AlaS, Alanyl-tRNA synthetase (COG0013; EC 6.1.1.7): Z042_RS22545 (WP_024910466.1, 875 aa)
- AsnS, Aspartyl/asparaginyl-tRNA synthetase (COG0017; EC 6.1.1.22): Z042_RS18760 (WP_024911938.1, 466 aa)
- ArgS, Arginyl-tRNA synthetase (COG0018; EC 6.1.1.19): Z042_RS14820 (WP_024910906.1, 576 aa)
- CysS, Cysteinyl-tRNA synthetase (COG0215; EC 6.1.1.16): Z042_RS21430 (WP_024913942.1, 461 aa)
- GatA, Asp-tRNAAsn/Glu-tRNAGln amidotransferase A subunit or related amidase (COG0154; EC 6.3.5.7): Z042_RS14685 (WP_024910932.1, 458 aa), Z042_RS16060 (WP_024910665.1, 479 aa)
- GlyS, Glycyl-tRNA synthetase beta subunit (COG0751; EC 6.1.1.14): Z042_RS03810 (WP_024912872.1, 689 aa)
- GlyQ, Glycyl-tRNA synthetase alpha subunit (COG0752; EC 6.1.1.14): Z042_RS03815 (WP_024912873.1, 308 aa)
- HisS, Histidyl-tRNA synthetase (COG0124; EC 6.1.1.21): Z042_RS10825 (WP_025297173.1, 424 aa)
- IleS, Isoleucyl-tRNA synthetase (COG0060; EC 6.1.1.5): Z042_RS23460 (WP_024914240.1, 938 aa)
- LeuS, Leucyl-tRNA synthetase (COG0495; EC 6.1.1.4): Z042_RS21070 (WP_024911492.1, 860 aa)
- LysU, Lysyl-tRNA synthetase (class II) (COG1190; EC 6.1.1.6): Z042_RS09315 (WP_024910047.1, 505 aa)
- MetG, Methionyl-tRNA synthetase (COG0143; EC 6.1.1.10): Z042_RS19595 (WP_024911776.1, 675 aa)
- PheS, Phenylalanyl-tRNA synthetase alpha subunit (COG0016; EC 6.1.1.20): Z042_RS16815 (WP_024913009.1, 327 aa)
- PheT, Phenylalanyl-tRNA synthetase beta subunit (COG0072; EC 6.1.1.20): Z042_RS16810 (WP_024913010.1, 795 aa)
- ProS, Prolyl-tRNA synthetase (COG0442; EC 6.1.1.15): Z042_RS10000 (WP_024910177.1, 572 aa)
- SerS, Seryl-tRNA synthetase (COG0172; EC 6.1.1.11): Z042_RS18970 (WP_024911900.1, 430 aa)
- TrpS, Tryptophanyl-tRNA synthetase (COG0180; EC 6.1.1.2): Z042_RS05810 (WP_024914423.1, 334 aa)
- TyrS, Tyrosyl-tRNA synthetase (COG0162; EC 6.1.1.1): Z042_RS16450 (WP_024913078.1, 425 aa)
- ThrS, Threonyl-tRNA synthetase (COG0441; EC 6.1.1.3): Z042_RS16835 (WP_024913008.1, 642 aa)
- ValS, Valyl-tRNA synthetase (COG0525; EC 6.1.1.9): Z042_RS24310 (WP_024913734.1, 958 aa)
Not found in this genome: AspS (COG0173), GatB (COG0064), GatC (COG0721), GRS1 (COG0423), LysS (COG1384), SepRS (COG2024)
